MapMan bin: RNA processing > pre-mRNA splicing > spliceosome-associated non-snRNP factor activities > SMU splicing factor complex
Species: Salvia bowleyana
Database: MapMan bin assignment (PLAZA 5.0)
Identifier: 16.2.6.10
Parent bin: RNA processing > pre-mRNA splicing > spliceosome-associated non-snRNP factor activities
Child terms with annotated genes: RNA processing > pre-mRNA splicing > spliceosome-associated non-snRNP factor activities > SMU splicing factor complex > component SMU1 (1); RNA processing > pre-mRNA splicing > spliceosome-associated non-snRNP factor activities > SMU splicing factor complex > component SMU2 (1)

RNA processing > pre-mRNA splicing > spliceosome-associated non-snRNP factor activities > SMU splicing factor complex > component SMU1 (1):
- SalBow8G3404

RNA processing > pre-mRNA splicing > spliceosome-associated non-snRNP factor activities > SMU splicing factor complex > component SMU2 (1):
- SalBow6G1194
